alpha-Linolenic acid metabolism in unclassified Clostridiales 5 (metagenomic species pangenome msp_0931)
Subsystem of Gut microbiome atlas model msp_0931, a genome-scale metabolic model of unclassified Clostridiales 5 (metagenomic species pangenome msp_0931). It holds 3 reactions.
The model file names no subsystems; reactions are grouped by the subsystem or pathway that their identifiers have in BiGG, VMH, KEGG or MetaCyc, so a group may be only a fragment of its pathway.

- H2O + trans-2-Enoyl-OPC8-CoA => 3-Hydroxy-OPC8-CoA in the cytosol. rxn07679 (EC 4.2.1.17, 4.2.1.74), no gene assigned.
- H2O + trans-2-Enoyl-OPC6-CoA => 3-Hydroxy-OPC6-CoA in the cytosol. rxn07683 (EC 4.2.1.17, 4.2.1.74), no gene assigned.
- H2O + trans-2-Enoyl-OPC4-CoA => 3-Hydroxy-OPC4-CoA in the cytosol. rxn07687 (EC 4.2.1.17, 4.2.1.74), no gene assigned.